L-tryptophan degradation via kynurenine pathway in Streptomyces caatingaensis

Class: Amino-acid degradation. Proteins placed by automatic annotation (unreviewed entries).

Sub-pathway: L-kynurenine from L-tryptophan
Step 1 of 2: tryptophan 2,3-dioxygenase (EC 1.13.11.11). Genes: kynA (AC230_28490, A0A0K9X838), kynA (AC230_20550, A0A0K9XCH0)
  L-tryptophan + O2 = N-formyl-L-kynurenine [RHEA:24536]
